MapMan bin: Amino acid metabolism > degradation > branched-chain amino acid > acyl-CoA dehydrogenase oxidation > ETF electron transfer flavoprotein heterodimer > subunit alpha
Species: Ceratophyllum demersum
Database: MapMan bin assignment (PLAZA 5.0)
Identifier: 4.2.7.8.1.1
Parent bin: Amino acid metabolism > degradation > branched-chain amino acid > acyl-CoA dehydrogenase oxidation > ETF electron transfer flavoprotein heterodimer

Genes assigned to this bin (2):
- CDE01G0120
- CDE01G0592
